Lipoprotein biosynthesis (N-acyl transfer) in Falsirhodobacter algicola

Class: Protein modification. Proteins placed by automatic annotation (unreviewed entries).

Member: apolipoprotein N-acyltransferase (EC 2.3.1.269). Genes: lnt (GR316_10220, A0A8J8MUC7)
  N-terminal S-1,2-diacyl-sn-glyceryl-L-cysteinyl-[lipoprotein] + a glycerophospholipid = N-acyl-S-1,2-diacyl-sn-glyceryl-L-cysteinyl-[lipoprotein] + a 2-acyl-sn-glycero-3-phospholipid + H(+) [RHEA:48228]
